A KEGG organism pathway
Organism: Mycolicibacter hiberniae (Prokaryotes > Bacteria > Actinomycetota > Mycolicibacter)
Derived from the reference map by orthology, which does not show that the pathway is active here.

[Reaction sequence 1]
(1) UDP => dUDP. dUDP + Thioredoxin disulfide + H2O <=> Thioredoxin + UDP (R02018, EC 1.17.4.1). Catalysed by ribonucleoside-diphosphate reductase alpha chain: MHIB_22260; ribonucleoside-diphosphate reductase beta chain: nrdF2 (MHIB_22150).
(2) dUDP <=> dUTP. ATP + dUDP <=> ADP + dUTP (R02331, EC 2.7.4.6). Catalysed by nucleoside-diphosphate kinase: ndk (MHIB_09170).
(3) dUTP => dUMP. dUTP + H2O <=> dUMP + Diphosphate (R02100, EC 3.6.1.23). Catalysed by dUTP diphosphatase: dut (MHIB_18890).
(4) dUMP => dTMP. dUMP + 5,10-Methylenetetrahydrofolate <=> Dihydrofolate + dTMP (R02101, EC 2.1.1.45). Catalysed by thymidylate synthase: thyA (MHIB_19550). Alternatively: 5,10-Methylenetetrahydrofolate + dUMP + NADPH + H+ <=> Tetrahydrofolate + dTMP + NADP+ (R06613, EC 2.1.1.148). Catalysed by thymidylate synthase (FAD): thyX (MHIB_19500).
(5) dTMP => dTDP. ATP + dTMP <=> ADP + dTDP (R02094, EC 2.7.4.9). Catalysed by dTMP kinase: tmk (MHIB_24400).
(6) dTDP <=> dTTP. ATP + dTDP <=> ADP + dTTP (R02093, EC 2.7.4.6). Catalysed by nucleoside-diphosphate kinase: ndk.

[Reaction sequence 2]
(1) UMP <=> UDP. ATP + UMP <=> ADP + UDP (R00158, EC 2.7.4.22). Catalysed by uridylate kinase: pyrH (MHIB_20410).
(2) UDP <=> UTP. ATP + UDP <=> ADP + UTP (R00156, EC 2.7.4.6). Catalysed by nucleoside-diphosphate kinase: ndk.
(3) UTP => CTP. ATP + UTP + Ammonia <=> ADP + Orthophosphate + CTP (R00571, EC 6.3.4.2). Catalysed by CTP synthase: pyrG (MHIB_13070). Alternatively: ATP + UTP + L-Glutamine + H2O <=> ADP + Orthophosphate + CTP + L-Glutamate (R00573, EC 6.3.4.2). Catalysed by CTP synthase: pyrG.
(4) CTP <=> CDP. ATP + CDP <=> ADP + CTP (R00570, EC 2.7.4.6). Catalysed by nucleoside-diphosphate kinase: ndk.

[Reaction sequence 3]
(1) ADP => dADP. dADP + Thioredoxin disulfide + H2O <=> Thioredoxin + ADP (R02017, EC 1.17.4.1). Catalysed by ribonucleoside-diphosphate reductase alpha chain: MHIB_22260; ribonucleoside-diphosphate reductase beta chain: nrdF2.
(2) dADP => dATP. ATP + dADP <=> ADP + dATP (R01137, EC 2.7.4.6). Catalysed by nucleoside-diphosphate kinase: ndk.
(3) New starting compound: GDP => dGDP. dGDP + Thioredoxin disulfide + H2O <=> GDP + Thioredoxin (R02019, EC 1.17.4.1). Catalysed by ribonucleoside-diphosphate reductase alpha chain: MHIB_22260; ribonucleoside-diphosphate reductase beta chain: nrdF2.
(4) dGDP => dGTP. ATP + dGDP <=> ADP + dGTP (R01857, EC 2.7.4.6). Catalysed by nucleoside-diphosphate kinase: ndk.
(5) New starting compound: CDP => dCDP. dCDP + Thioredoxin disulfide + H2O <=> Thioredoxin + CDP (R02024, EC 1.17.4.1). Catalysed by ribonucleoside-diphosphate reductase alpha chain: MHIB_22260; ribonucleoside-diphosphate reductase beta chain: nrdF2.
(6) dCDP <=> dCTP. ATP + dCDP <=> ADP + dCTP (R02326, EC 2.7.4.6). Catalysed by nucleoside-diphosphate kinase: ndk.
(7) New starting compound: UDP => dUDP. Reaction R02018 (MHIB_22260, nrdF2), as in step 1 of reaction sequence 1.
(8) dUDP <=> dUTP. Reaction R02331 (ndk), as in step 2 of reaction sequence 1.

[Reaction sequence 4]
(1) L-Glutamine => Carbamoyl phosphate. 2 ATP + L-Glutamine + HCO3- + H2O <=> 2 ADP + Orthophosphate + L-Glutamate + Carbamoyl phosphate (R00575, EC 6.3.5.5). Catalysed by carbamoyl-phosphate synthase large subunit: carB (MHIB_17630); carbamoyl-phosphate synthase small subunit: carA (MHIB_17640).
(2) Carbamoyl phosphate => N-Carbamoyl-L-aspartate. Carbamoyl phosphate + L-Aspartate <=> Orthophosphate + N-Carbamoyl-L-aspartate (R01397, EC 2.1.3.2). Catalysed by aspartate carbamoyltransferase catalytic subunit: pyrB (MHIB_17670).
(3) N-Carbamoyl-L-aspartate <=> (S)-Dihydroorotate. (S)-Dihydroorotate + H2O <=> N-Carbamoyl-L-aspartate (R01993, EC 3.5.2.3). Catalysed by dihydroorotase: pyrC (MHIB_17660).
(4) (S)-Dihydroorotate <=> Orotate. (S)-Dihydroorotate + Quinone <=> Orotate + Hydroquinone (R01868, EC 1.3.5.2). Catalysed by dihydroorotate dehydrogenase: pyrD (MHIB_12020).
(5) Orotate + 5-Phospho-alpha-D-ribose 1-diphosphate <=> Orotidine 5'-phosphate. Orotidine 5'-phosphate + Diphosphate <=> Orotate + 5-Phospho-alpha-D-ribose 1-diphosphate (R01870, EC 2.4.2.10). Catalysed by orotate phosphoribosyltransferase: pyrE (MHIB_38790).
(6) Orotidine 5'-phosphate => UMP. Orotidine 5'-phosphate <=> UMP + CO2 (R00965, EC 4.1.1.23). Catalysed by orotidine-5'-phosphate decarboxylase: pyrF (MHIB_17620).

[Further reactions]
- Uracil => UMP. UMP + Diphosphate <=> Uracil + 5-Phospho-alpha-D-ribose 1-diphosphate (R00966, EC 2.4.2.9). Catalysed by uracil phosphoribosyltransferase: upp (MHIB_25510); pyrimidine operon attenuation protein / uracil phosphoribosyltransferase: pyrR (MHIB_17680).
- Uracil <=> Pseudouridine 5'-phosphate. Uracil + D-Ribose 5-phosphate <=> Pseudouridine 5'-phosphate + H2O (R01055, EC 4.2.1.70). Catalysed by pseudouridylate synthase: psuG (MHIB_06880).
- dUMP => dUDP. ATP + dUMP <=> ADP + dUDP (R02098, EC 2.7.4.9). Catalysed by dTMP kinase: tmk.
- Deoxyuridine <=> Uracil. Deoxyuridine + Orthophosphate <=> Uracil + 2-Deoxy-D-ribose 1-phosphate (R02484, EC 2.4.2.4). Catalysed by thymidine phosphorylase: deoA (MHIB_25570).
- Thymidine <=> Thymine + 2-Deoxy-D-ribose 1-phosphate. Thymidine + Orthophosphate <=> Thymine + 2-Deoxy-D-ribose 1-phosphate (R01570, EC 2.4.2.4). Catalysed by thymidine phosphorylase: deoA.
- dTTP => dTMP. dTTP + H2O <=> dTMP + Diphosphate (R11323, EC 3.6.1.9, 3.6.1.-). Catalysed by nucleoside triphosphate diphosphatase: mazG (MHIB_05180); nucleoside triphosphate pyrophosphatase: MHIB_24810.
- UTP => UMP. UTP + H2O <=> UMP + Diphosphate (R00662, EC 3.6.1.9, 3.6.1.-). Catalysed by nucleoside triphosphate diphosphatase: mazG; nucleoside triphosphate pyrophosphatase: MHIB_24810.
- CTP => CMP. CTP + H2O <=> CMP + Diphosphate (R00515, EC 3.6.1.9, 3.6.1.-). Catalysed by nucleoside triphosphate diphosphatase: mazG; nucleoside triphosphate pyrophosphatase: MHIB_24810.
- CMP <=> CDP. ATP + CMP <=> ADP + CDP (R00512, EC 2.7.4.25). Catalysed by CMP/dCMP kinase: cmk (MHIB_13150).
- dCMP <=> dCDP. ATP + dCMP <=> ADP + dCDP (R01665, EC 2.7.4.25). Catalysed by CMP/dCMP kinase: cmk.
- 2'-Deoxy-5-hydroxymethylcytidine-5'-diphosphate => 2'-Deoxy-5-hydroxymethylcytidine-5'-triphosphate. 2'-Deoxy-5-hydroxymethylcytidine-5'-diphosphate + ATP <=> 2'-Deoxy-5-hydroxymethylcytidine-5'-triphosphate + ADP (R00139, EC 2.7.4.6). Catalysed by nucleoside-diphosphate kinase: ndk.
- Deoxycytidine => Deoxyuridine. Deoxycytidine + H2O <=> Deoxyuridine + Ammonia (R02485, EC 3.5.4.5). Catalysed by cytidine deaminase: cdd (MHIB_25580).
- dCTP => dUTP. dCTP + H2O <=> dUTP + Ammonia (R02325, EC 3.5.4.13). Catalysed by dCTP deaminase: dcd (MHIB_38440).
- Cytidine => Uridine. Cytidine + H2O <=> Uridine + Ammonia (R01878, EC 3.5.4.5). Catalysed by cytidine deaminase: cdd.

Name of this pathway: Pyrimidine metabolism - Mycolicibacter hiberniae
KEGG pathway mhib00240
Class: Metabolism > Nucleotide metabolism

[Modules complete in this genome]
- Pyrimidine ribonucleotide biosynthesis, UMP => UDP/UTP,CDP/CTP (M00052)
- Deoxyribonucleotide biosynthesis, ADP/GDP/CDP/UDP => dATP/dGTP/dCTP/dUTP (M00053)
- Pyrimidine deoxyribonucleotide biosynthesis, UDP => dTTP (M00938)
